L-threonine degradation via oxydo-reductase pathway in Boseongicola aestuarii

Class: Amino-acid degradation. Proteins placed by automatic annotation (unreviewed entries).

Sub-pathway: glycine from L-threonine
Step 2 of 2: glycine C-acetyltransferase (EC 2.3.1.29). Genes: kbl (BOA8489_01148, A0A238IXA2)
  glycine + acetyl-CoA = (2S)-2-amino-3-oxobutanoate + CoA [RHEA:20736]
